Murein Biosynthesis in Bacillus boroniphilus JCM 21738
Subsystem of EMBL GEMs Bacillus boroniphilus JCM 21738, a genome-scale metabolic model of Bacillus boroniphilus JCM 21738. It holds 11 reactions and 6 genes.
The model file names no subsystems; reactions are grouped by the subsystem or pathway that their identifiers have in BiGG, VMH, KEGG or MetaCyc, so a group may be only a fragment of its pathway.

- H2O + Two linked disacharide pentapeptide and tripeptide murein units (uncrosslinked, middle of chain) -> D-Alanine + Two linked disacharide tetrapeptide and tripeptide murein units (uncrosslinked, middle of chain) in the periplasm. Murein D,D-carboxypeptidase (murein5p3p) (periplasm) (EC 3.4.16.4), encoded by WP_023626747.1 or WP_051391316.1.
- 2 Undecaprenyl-diphospho-N-acetylmuramoyl-(N-acetylglucosamine)-L-ala-D-glu-meso-2,6-diaminopimeloyl-D-ala-D-ala [cytosol] -> 2 H+ [cytosol] + 2 Undecaprenyl diphosphate [cytosol] + Two linked disacharide pentapeptide murein units (uncrosslinked, middle of chain) [periplasm]. Murein polymerizing transglycosylase, encoded by WP_023614997.1 or WP_023626258.1.
- Two linked disacharide pentapeptide murein units (uncrosslinked, middle of chain) -> D-Alanine + Two disacharide linked murein units, pentapeptide crosslinked tetrapeptide (A2pm->D-ala) (middle of chain) in the periplasm. Murein crosslinking transpeptidase 1A:(A2pm->D-ala) (periplasm), encoded by WP_052019717.1 or WP_081742132.1.
- H2O + Two disacharide linked murein units, pentapeptide crosslinked tetrapeptide (A2pm->D-ala) (middle of chain) -> D-Alanine + Two disacharide linked murein units, tetrapeptide corsslinked tetrapeptide (A2pm->D-ala) (middle of chain) in the periplasm. Murein D,D-carboxypeptidase (murein5px4p) (periplasm) (EC 3.4.16.4), encoded by WP_023626747.1 or WP_051391316.1.
- Two linked disacharide pentapeptide murein units (uncrosslinked, middle of chain) -> D-Alanyl-D-alanine + Two disacharide linked murein units, pentapeptide corsslinked tripeptide (A2pm->A2pm) (middle of chain) in the periplasm. Murein crosslinking transpeptidase 1B:(A2pm->A2pm) (periplasm), encoded by WP_052019717.1.
- H2O + Two disacharide linked murein units, pentapeptide corsslinked tripeptide (A2pm->A2pm) (middle of chain) -> D-Alanyl-D-alanine + Two disacharide linked murein units, tripeptide crosslinked tripeptide (A2pm->A2pm) (middle of chain) in the periplasm. Murein L,D-carboxypeptidase (murein5px3p) (periplasm) (EC 3.4.17.13), no gene assigned.
- H2O + Two linked disacharide pentapeptide murein units (uncrosslinked, middle of chain) -> D-Alanine + Two linked disacharide pentapeptide and tetrapeptide murein units (uncrosslinked, middle of chain) in the periplasm. Murein D,D-carboxypeptidase (murein5p5p) (periplasm) (EC 3.4.16.4), encoded by WP_023626747.1 or WP_051391316.1.
- H2O + Two linked disacharide pentapeptide and tetrapeptide murein units (uncrosslinked, middle of chain) -> D-Alanine + Two linked disacharide tetrapeptide murein units (uncrosslinked, middle of chain) in the periplasm. Murein D,D-carboxypeptidase (murein5p4p) (periplasm) (EC 3.4.16.4), encoded by WP_023626747.1 or WP_051391316.1.
- Undecaprenyl-diphospho-N-acetylmuramoyl-(N-acetylglucosamine)-L-ala-D-glu-meso-2,6-diaminopimeloyl-D-ala-D-ala [cytosol] + Two linked disacharide pentapeptide murein units (uncrosslinked, middle of chain) [periplasm] -> H+ [cytosol] + Undecaprenyl diphosphate [cytosol] + Three linked disacharide pentapeptide murein units (uncrosslinked, middle of chain) [periplasm]. Murein polymerizing transglycosylase 2 (three linked units), no gene assigned.
- Three linked disacharide pentapeptide murein units (uncrosslinked, middle of chain) -> 2 D-Alanine + Three disacharide linked murein units (pentapeptide crosslinked tetrapeptide (A2pm->D-ala) tetrapeptide corsslinked tetrapeptide (A2pm->D-ala)) (middle of chain) in the periplasm. Murein crosslinking transpeptidase 1A:(A2pm->D-ala) (periplasm), encoded by WP_052019717.1 or WP_081742132.1.
- H2O + Three disacharide linked murein units (pentapeptide crosslinked tetrapeptide (A2pm->D-ala) tetrapeptide corsslinked tetrapeptide (A2pm->D-ala)) (middle of chain) -> D-Alanine + Three disacharide linked murein units (tetrapeptide crosslinked tetrapeptide (A2pm->D-ala) & tetrapeptide corsslinked tetrapeptide (A2pm->D-ala)) (middle of chain) in the periplasm. Murein D,D-carboxypeptidase (murein5px4px4p) (periplasm) (EC 3.4.16.4), encoded by WP_023626747.1 or WP_051391316.1.